Gluconeogenesis in Coprococcus comes FDAARGOS 1339

Genome GCF_016904155.1 (Clostridia); 3 of 6 orthologous groups present.

- PpsA, Phosphoenolpyruvate synthase/pyruvate phosphate dikinase (COG0574; EC 2.7.9.1;EC 2.7.9.2): I6K69_RS14290 (WP_008372032.1, 878 aa)
- PckA, Phosphoenolpyruvate carboxykinase, ATP-dependent (COG1866; EC 4.1.1.49): I6K69_RS12965 (WP_008372665.1, 534 aa)
- FbpC, Fructose-1,6-bisphosphatase (COG3855; EC 3.1.3.11): I6K69_RS04850 (WP_173692251.1, 650 aa), I6K69_RS09205 (WP_008370998.1, 629 aa)
Not found in this genome: PckG (COG1274), Fbp (COG0158), SuhB (COG0483)
